AMP biosynthesis via salvage pathway in Ceratocystis platani

Class: Purine metabolism. Proteins placed by automatic annotation (unreviewed entries).

Sub-pathway: AMP from adenine
Step 1 of 1: adenine phosphoribosyltransferase (EC 2.4.2.7). Genes: APT1 (CFO_g5247, A0A0F8CNU5)
  AMP + diphosphate = 5-phospho-alpha-D-ribose 1-diphosphate + adenine [RHEA:16609]

Sub-pathway: AMP from adenosine
Step 1 of 1: adenosine kinase (EC 2.7.1.20). Genes: ADO1 (CFO_g4565, A0A0F8DAH2)
  adenosine + ATP = AMP + ADP + H(+) [RHEA:20824]
